A KEGG organism pathway
Organism: Dictyoglomus turgidum (Prokaryotes > Bacteria > Dictyoglomota > Dictyoglomus)
Derived from the reference map by orthology, which does not show that the pathway is active here.
Only part of this genome's gene assignments is listed here.

## Reaction sequence 1
1. Starch => D-Glucose 1-phosphate. Starch + Orthophosphate <=> Amylose + D-Glucose 1-phosphate (R02111, EC 2.4.1.1). Catalysed by glycogen phosphorylase: Dtur_1805; 4-alpha-glucanotransferase: Dtur_0896.
2. D-Glucose 1-phosphate <=> D-Glucose 6-phosphate (R08639, EC 5.4.2.2). Catalysed by phosphomannomutase / phosphoglucomutase: Dtur_0067.

## Further reactions
* Amylose <=> Starch (R02110, EC 2.4.1.18). Catalysed by 1,4-alpha-glucan branching enzyme: Dtur_0895.
* D-Glucose 1-phosphate => UDP-glucose. UTP + D-Glucose 1-phosphate <=> Diphosphate + UDP-glucose (R00289, EC 2.7.7.9). Catalysed by UTP--glucose-1-phosphate uridylyltransferase: Dtur_1627.
* D-Glucose => D-Glucose 6-phosphate. ATP + D-Glucose <=> ADP + D-Glucose 6-phosphate (R00299, EC 2.7.1.2). Catalysed by glucokinase: Dtur_0887, Dtur_1116.
* D-Glucose 6-phosphate <=> D-Fructose 6-phosphate (R00771, EC 5.3.1.9). Catalysed by glucose/mannose-6-phosphate isomerase: Dtur_1271.
* Cellobiose => D-Glucose. Cellobiose + H2O <=> 2 D-Glucose (R00306, EC 3.2.1.21). Catalysed by beta-glucosidase: Dtur_0289, Dtur_1723; beta-glucosidase: Dtur_0462, Dtur_1799.
* Cellobiose => D-Glucose 1-phosphate + D-Glucose. Cellobiose + Orthophosphate <=> D-Glucose 1-phosphate + D-Glucose (R00952, EC 2.4.1.20). Catalysed by cellobiose phosphorylase: Dtur_0649.
* 6-Phospho-beta-D-glucosyl-(1,4)-D-glucose => D-Glucose 6-phosphate + D-Glucose. 6-Phospho-beta-D-glucosyl-(1,4)-D-glucose + H2O <=> D-Glucose + D-Glucose 6-phosphate (R00839, EC 3.2.1.86). Catalysed by 6-phospho-beta-glucosidase: Dtur_1677.
* Cellulose => Cellodextrin. Cellulose + H2O <=> Cellulose + Cellodextrin (R11307, EC 3.2.1.4). Catalysed by endoglucanase: Dtur_0276, Dtur_0669, Dtur_0670, Dtur_1586.
* Cellodextrin => Cellobiose + D-Glucose. Cellodextrin + (n-2) H2O <=> (n-2) D-Glucose + Cellobiose (R02887, EC 3.2.1.21). Catalysed by beta-glucosidase: Dtur_0289, Dtur_1723; beta-glucosidase: Dtur_0462, Dtur_1799.
* Cellodextrin <=> Cellobiose (R11308, EC 3.2.1.4). Catalysed by endoglucanase: Dtur_0276, Dtur_0669, Dtur_0670, Dtur_1586.
* Starch <=> Dextrin + Maltose (R02112, EC 3.2.1.1, 3.2.1.133). Catalysed by alpha-amylase: Dtur_1675; cyclomaltodextrinase / maltogenic alpha-amylase / neopullulanase: Dtur_0794.
* Maltose => D-Glucose. Maltose + H2O <=> 2 D-Glucose (R00028, EC 3.2.1.20). Catalysed by alpha-glucosidase: Dtur_0171, Dtur_0650.
* Maltose => D-Glucose + Amylose. Amylose + n D-Glucose <=> n Maltose (R05196, EC 2.4.1.25). Catalysed by 4-alpha-glucanotransferase: Dtur_0896.
* Cyclomaltodextrin => Maltodextrin. Cyclomaltodextrin + H2O <=> Maltodextrin (R03122, EC 3.2.1.54). Catalysed by cyclomaltodextrinase / maltogenic alpha-amylase / neopullulanase: Dtur_0794.
* Maltodextrin => Maltose. Maltodextrin + H2O <=> Maltose (R11262, EC 3.2.1.1, 3.2.1.133). Catalysed by alpha-amylase: Dtur_1675; cyclomaltodextrinase / maltogenic alpha-amylase / neopullulanase: Dtur_0794.
* Sucrose => D-Glucose + D-Fructose. Sucrose + H2O <=> D-Fructose + D-Glucose (R00801, EC 3.2.1.20, 3.2.1.26). Catalysed by alpha-glucosidase: Dtur_0171, Dtur_0650; beta-fructofuranosidase: Dtur_0551.
* D-Fructose => D-Fructose 6-phosphate. ATP + D-Fructose <=> ADP + D-Fructose 6-phosphate (R00760, EC 2.7.1.4). Catalysed by fructokinase: Dtur_0795.
* Sucrose 6-phosphate => D-Fructose + D-Glucose 6-phosphate. Sucrose 6-phosphate + H2O <=> D-Fructose + D-Glucose 6-phosphate (R03921, EC 3.2.1.26). Catalysed by beta-fructofuranosidase: Dtur_0551.
* beta-D-Glucoside => D-Glucose. beta-D-Glucoside + H2O <=> D-Glucose + ROH (R03527, EC 3.2.1.21). Catalysed by beta-glucosidase: Dtur_0289, Dtur_1723; beta-glucosidase: Dtur_0462, Dtur_1799.

This pathway is Starch and sucrose metabolism - Dictyoglomus turgidum.
KEGG pathway dtu00500
Class: Metabolism > Carbohydrate metabolism
